7,8-dihydroneopterin triphosphate biosynthesis in Erinaceus europaeus

Class: Cofactor biosynthesis. Proteins placed by automatic annotation (unreviewed entries).

Sub-pathway: 7,8-dihydroneopterin triphosphate from GTP
Step 1 of 1: GTP cyclohydrolase I (EC 3.5.4.16). Genes: GCH1 (A0A1S3A0G0)
  GTP + H2O = 7,8-dihydroneopterin 3'-triphosphate + formate + H(+) [RHEA:17473]
